JAK-STAT signaling pathway - Moschus berezovskii (Chinese forest musk deer)
KEGG pathway mbez04630
Organism: Moschus berezovskii (Chinese forest musk deer) (Eukaryotes > Animals > Mammals > Artiodactyla)
Projected from a reference pathway through KEGG orthologs, so not all of it need apply to this organism.
Class: Environmental Information Processing > Signal transduction

The Janus kinase/signal transducers and activators of transcription (JAK/STAT) pathway is one of a handful of pleiotropic cascades used to transduce a multitude of signals for development and homeostasis in animals, from humans to flies. In mammals, the JAK/STAT pathway is the principal signaling mechanism for a wide array of cytokines and growth factors. Following the binding of cytokines to their cognate receptor, STATs are activated by members of the JAK family of tyrosine kinases. Once activated, they dimerize and translocate to the nucleus and modulate the expression of target genes. In addition to the activation of STATs, JAKs mediate the recruitment of other molecules such as the MAP kinases, PI3 kinase etc. These molecules process downstream signals via the Ras-Raf-MAP kinase and PI3 kinase pathways which results in the activation of additional transcription factors.

Interactions and regulation (reference wiring, genes placed by orthology):
- IL2 group (IL2, IL4, IL7, IL9, IL15, TSLP) activates the complex of IL2RA group (IL2RA, IL2RB, IL2RG, IL4R, IL7R, IL9R, IL15RA, IL21R, CRLF2, 129536097 [IL2RB]) + JAK1/JAK3.
- The complex of IL2RA group + JAK1/JAK3 activates STAT1 group (STAT1, STAT3, STAT5A, STAT5B, STAT6, 129549901 [STAT3]) by phosphorylation.
- STAT1 group changes state to STAT1 group.
- STAT1 group induces expression of CISH, SOCS1 group (SOCS1, SOCS2, SOCS3, SOCS4, SOCS5, SOCS7, SOCS6, 129538306 [SOCS2]), BCL2, BCL2L1/129538419 [BCL2L1], MCL1, PIM1, MYC, CCND1/CCND2/CCND3, CDKN1A, AOX1/129538400 [AOX]/129538402 [AOX] and GFAP.
- CISH inhibits STAT1 group, STAT5A/STAT5B, STAT3 group (STAT1, STAT3, STAT6, 129549901 [STAT3]), STAT3/129549901 [STAT3], STAT3/STAT4/129549901 [STAT3], STAT5A group (STAT3, STAT5A, STAT5B, 129549901 [STAT3]), STAT1/STAT2 and STAT1/STAT3/129549901 [STAT3].
- STAT3/129549901 [STAT3] changes state to STAT3/129549901 [STAT3].
- STAT3/129549901 [STAT3] induces expression of CISH, SOCS1 group, BCL2, BCL2L1/129538419 [BCL2L1], MCL1, PIM1, MYC, CCND1/CCND2/CCND3, CDKN1A, AOX1/129538400 [AOX]/129538402 [AOX] and GFAP.
- SOCS1 group inhibits JAK1/JAK3, JAK2, the complex of JAK1/JAK2 + TYK2, the complex of JAK1/JAK3 + TYK2, the complex of JAK2 + TYK2, the complex of JAK1 + TYK2 and JAK1/JAK2.
- JAK1/JAK3 activates PTPN11/129551400 [PTPN11] and PIK3CB group (PIK3CB, PIK3CD, PIK3R3, PIK3R1, PIK3R2) by phosphorylation.
- PIK3CB group indirectly activates AKT2/AKT1/AKT3.
- AKT2/AKT1/AKT3 indirectly activates MTOR.
- The complex of JAK1/JAK3 + TYK2 activates PTPN11/129551400 [PTPN11] and PIK3CB group by phosphorylation.
- The complex of JAK1/JAK2 + TYK2 activates PTPN11/129551400 [PTPN11] and PIK3CB group by phosphorylation.
- JAK2 activates PTPN11/129551400 [PTPN11] and PIK3CB group by phosphorylation.
- The complex of JAK1 + TYK2 activates PTPN11/129551400 [PTPN11] and PIK3CB group by phosphorylation.
- The complex of JAK2 + TYK2 activates PTPN11/129551400 [PTPN11] and PIK3CB group by phosphorylation.
- JAK1/JAK2 activates PTPN11/129551400 [PTPN11] and PIK3CB group by phosphorylation.
- STAT3 group changes state to STAT3 group.
- STAT3 group induces expression of CISH, SOCS1 group, BCL2, BCL2L1/129538419 [BCL2L1], MCL1, PIM1, MYC, CCND1/CCND2/CCND3, CDKN1A, AOX1/129538400 [AOX]/129538402 [AOX] and GFAP.
- STAT5A/STAT5B changes state to STAT5A/STAT5B.
- STAT5A/STAT5B induces expression of CISH, SOCS1 group, BCL2, BCL2L1/129538419 [BCL2L1], MCL1, PIM1, MYC, CCND1/CCND2/CCND3, CDKN1A, AOX1/129538400 [AOX]/129538402 [AOX] and GFAP.
- STAT1/STAT2 changes state to STAT1/STAT2.
- STAT1/STAT2 induces expression of CISH, SOCS1 group, BCL2, BCL2L1/129538419 [BCL2L1], MCL1, PIM1, MYC, CCND1/CCND2/CCND3, CDKN1A, AOX1/129538400 [AOX]/129538402 [AOX] and GFAP.
- STAT5A group changes state to STAT5A group.
- STAT5A group induces expression of CISH, SOCS1 group, BCL2, BCL2L1/129538419 [BCL2L1], MCL1, PIM1, MYC, CCND1/CCND2/CCND3, CDKN1A, AOX1/129538400 [AOX]/129538402 [AOX] and GFAP.
- STAT3/STAT4/129549901 [STAT3] changes state to STAT3/STAT4/129549901 [STAT3].
- STAT3/STAT4/129549901 [STAT3] induces expression of CISH, SOCS1 group, BCL2, BCL2L1/129538419 [BCL2L1], MCL1, PIM1, MYC, CCND1/CCND2/CCND3, CDKN1A, AOX1/129538400 [AOX]/129538402 [AOX] and GFAP.
- STAT1/STAT3/129549901 [STAT3] changes state to STAT1/STAT3/129549901 [STAT3].
- STAT1/STAT3/129549901 [STAT3] induces expression of CISH, SOCS1 group, BCL2, BCL2L1/129538419 [BCL2L1], MCL1, PIM1, MYC, CCND1/CCND2/CCND3, CDKN1A, AOX1/129538400 [AOX]/129538402 [AOX] and GFAP.
- STAT1/STAT3/129549901 [STAT3] changes state to STAT1/STAT3/129549901 [STAT3].
- STAT1/STAT3/129549901 [STAT3] induces expression of CISH, SOCS1 group, BCL2, BCL2L1/129538419 [BCL2L1], MCL1, PIM1, MYC, CCND1/CCND2/CCND3, CDKN1A, AOX1/129538400 [AOX]/129538402 [AOX] and GFAP.
- PTPN2 inhibits JAK1/JAK3, JAK2, the complex of JAK1/JAK2 + TYK2, the complex of JAK1/JAK3 + TYK2, the complex of JAK2 + TYK2, the complex of JAK1 + TYK2 and JAK1/JAK2 by dephosphorylation.
- PTPN6 inhibits JAK1/JAK3, JAK2, the complex of JAK1/JAK2 + TYK2, the complex of JAK1/JAK3 + TYK2, the complex of JAK2 + TYK2, the complex of JAK1 + TYK2 and JAK1/JAK2 by dephosphorylation.
- STAM2/STAM activates JAK1/JAK3, JAK2, the complex of JAK1/JAK2 + TYK2, the complex of JAK1/JAK3 + TYK2, the complex of JAK2 + TYK2, the complex of JAK1 + TYK2 and JAK1/JAK2.
- IL5/CSF2/129558732 [IL3] activates the complex of JAK2 + IL3RA group (IL3RA, IL5RA, CSF2RA, CSF2RB).
- The complex of JAK2 + IL3RA group activates STAT5A/STAT5B by phosphorylation.
- IL11 group (IL11, IL13, IL27, OSM, LIF, CNTF, CTF1, CLCF1, 129545552 [CTF2]) activates the complex of JAK1/JAK2 + IL4R group (IL4R, IL6R, IL6ST, IL11RA, IL13RA1, IL13RA2, IL27RA, IL31RA, OSMR, LIFR, CNTFR) + TYK2.
- The complex of JAK1/JAK2 + IL4R group + TYK2 activates STAT3 group by phosphorylation.
- IL10 group (IL10, IL19, IL22, IL20, IL24, IL26) activates the complex of IL10RA group (IL10RA, IL20RA, IL20RB, IL22RA1, IL22RA2) + JAK1/JAK3 + TYK2.
- The complex of IL10RA group + JAK1/JAK3 + TYK2 activates STAT3/129549901 [STAT3] by phosphorylation.
- PTPN2 inhibits STAT1 group, STAT5A/STAT5B, STAT3 group, STAT3/129549901 [STAT3], STAT3/STAT4/129549901 [STAT3], STAT5A group, STAT1/STAT2 and STAT1/STAT3/129549901 [STAT3] by dephosphorylation.
- PIAS1 group (PIAS1, PIAS2, PIAS3, PIAS4) inhibits STAT1 group, STAT5A/STAT5B, STAT3 group, STAT3/129549901 [STAT3], STAT3/STAT4/129549901 [STAT3], STAT5A group, STAT1/STAT2 and STAT1/STAT3/129549901 [STAT3].
- IL12A/IL12B/IL23A activates the complex of JAK2 + IL12RB1/IL12RB2/IL23R + TYK2.
- The complex of JAK2 + IL12RB1/IL12RB2/IL23R + TYK2 activates STAT3/STAT4/129549901 [STAT3] by phosphorylation.
- EPO group (EPO, GH1, THPO, CSF3, LEP, 129543303 [PRL], 129543305 [PRL], 129543400 [PRL], 129543410 [PRL], 129543476 [PRL]) activates the complex of JAK2 + EPOR group (EPOR, GHR, PRLR, MPL, CSF3R, LEPR).
- The complex of JAK2 + EPOR group activates STAT5A group by phosphorylation.
- IFNE group (IFNE, IFNK, 129557109 [IFNA], 129557111 [IFNA], 129557266 [IFNA], 129557270 [IFNA], 129557271 [IFNA], 129557272 [IFNA], 129557274 [IFNA], 129557279 [IFNA], 129557285 [IFNA], 129557286 [IFNA], 129557110 [IFNB], 129557288 [IFNB], 129557307 [IFNB], 129557308 [IFNB], 129546216 [IFNL2_3], 129546217 [IFNL2_3], 129557103 [IFNW], 129557268 [IFNW], 129557277 [IFNW], 129557540 [IFNW], 129557542 [IFNW]) activates the complex of JAK1 + IFNAR2/IFNLR1 + TYK2.
- The complex of JAK1 + IFNAR2/IFNLR1 + TYK2 activates STAT1/STAT2 by phosphorylation.
- EP300/CREBBP activates STAT1 group, STAT5A/STAT5B, STAT3 group, STAT3/129549901 [STAT3], STAT3/STAT4/129549901 [STAT3], STAT5A group, STAT1/STAT2 and STAT1/STAT3/129549901 [STAT3].
- FHL1 ubiquitinates STAT1 group, STAT5A/STAT5B, STAT3 group, STAT3/129549901 [STAT3], STAT3/STAT4/129549901 [STAT3], STAT5A group, STAT1/STAT2 and STAT1/STAT3/129549901 [STAT3].
- IFNG activates the complex of JAK1/JAK2 + IFNGR1/IFNGR2.
- The complex of JAK1/JAK2 + IFNGR1/IFNGR2 activates STAT1/STAT3/129549901 [STAT3] by phosphorylation.
- EGF/PDGFA/PDGFB activates the complex of JAK1/JAK2 + EGFR/PDGFRA/PDGFRB.
- The complex of JAK1/JAK2 + EGFR/PDGFRA/PDGFRB activates STAT1/STAT3/129549901 [STAT3] by phosphorylation.
- IRF9 binds STAT1/STAT2.
- The complex of GRB2 + PTPN11/129551400 [PTPN11] activates SOS1/SOS2.
- SOS1/SOS2 activates HRAS.
- HRAS activates RAF1.

Genes:
- AOX1 (129537676): aldehyde oxidase [K00157; EC 1.2.3.1]
- 129538400: aldehyde oxidase 4-like isoform X1 [K00157; EC 1.2.3.1]
- 129538402: aldehyde oxidase 2 isoform X1 [K00157; EC 1.2.3.1]
- PIK3CB (129547146): phosphatidylinositol 4,5-bisphosphate 3-kinase catalytic subunit beta isoform isoform X1 [K00922; EC 2.7.1.153]
- PIK3CD (129551508): phosphatidylinositol 4,5-bisphosphate 3-kinase catalytic subunit delta isoform isoform X1 [K00922; EC 2.7.1.153]
- BCL2 (129549902): apoptosis regulator Bcl-2 isoform X1 [K02161]
- MCL1 (129541406): induced myeloid leukemia cell differentiation protein Mcl-1 [K02539]
- PIK3R3 (129540801): phosphatidylinositol 3-kinase regulatory subunit gamma isoform X1 [K02649]
- PIK3R1 (129553207): phosphatidylinositol 3-kinase regulatory subunit alpha [K02649]
- PIK3R2 (129559156): phosphatidylinositol 3-kinase regulatory subunit beta [K02649]
- HRAS (129548597): GTPase HRas isoform X1 [K02833]
- SOS1 (129539931): son of sevenless homolog 1 isoform X1 [K03099]
- SOS2 (129562678): son of sevenless homolog 2 [K03099]
- EGF (129561712): LOW QUALITY PROTEIN: pro-epidermal growth factor [K04357]
- PDGFA (129545815): platelet-derived growth factor subunit A [K04359]
- EGFR (129548207): epidermal growth factor receptor isoform X1 [K04361; EC 2.7.10.1]
- PDGFRA (129562088): platelet-derived growth factor receptor alpha [K04363; EC 2.7.10.1]
- GRB2 (129544725): growth factor receptor-bound protein 2 [K04364]
- RAF1 (129547721): RAF proto-oncogene serine/threonine-protein kinase isoform X1 [K04366; EC 2.7.11.1]
- MYC (129560340): myc proto-oncogene protein [K04377]
- JAK2 (129557601): tyrosine-protein kinase JAK2 [K04447; EC 2.7.10.2]
- AKT2 (129546814): RAC-beta serine/threonine-protein kinase [K04456; EC 2.7.11.1]
- AKT1 (129550706): RAC-alpha serine/threonine-protein kinase [K04456; EC 2.7.11.1]
- AKT3 (129551602): RAC-gamma serine/threonine-protein kinase isoform X1 [K04456; EC 2.7.11.1]
- EP300 (129535642): histone acetyltransferase p300 [K04498; EC 2.3.1.48]
- CREBBP (129545322): CREB-binding protein [K04498; EC 2.3.1.48]
- CCND1 (129548664): G1/S-specific cyclin-D1 [K04503]
- 129538419: Bcl-2-like 1 (apoptosis regulator Bcl-X) [K04570]
- BCL2L1 (129562040): bcl-2-like protein 1 [K04570]
- IFNG (129536468): interferon gamma [K04687]
- STAT3 (129544425): signal transducer and activator of transcription 3 [K04692]
- 129549901: signal transducer and activator of transcription 3-like [K04692]
- IRF9 (129562923): interferon regulatory factor 9 isoform X1 [K04693]
- SOCS1 (129545090): suppressor of cytokine signaling 1 [K04694]
- SOCS2 (129536823): suppressor of cytokine signaling 2 [K04695]
- 129538306: suppressor of cytokine signaling 2 [K04695]
- SOCS3 (129544661): suppressor of cytokine signaling 3 [K04696]
- SOCS4 (129562912): suppressor of cytokine signaling 4 [K04697]
- SOCS5 (129539135): suppressor of cytokine signaling 5 [K04698]
- SOCS7 (129544327): suppressor of cytokine signaling 6/7 [K04699]
- SOCS6 (129549667): suppressor of cytokine signaling 6/7 [K04699]
- CISH (129547875): cytokine inducible SH2-containing protein [K04701]
- PIM1 (129543616): serine/threonine-protein kinase pim-1 [K04702; EC 2.7.11.1]
- STAM2 (129537765): signal transducing adapter molecule 2 isoform X1 [K04705]
- STAM (129558366): signal transducing adapter molecule 1 [K04705]
- PIAS1 (129562980): E3 SUMO-protein ligase PIAS1 [K04706; EC 2.3.2.-]
- 129558732: interleukin 3 [K04736]
- IL3RA (129564539): interleukin-3 receptor subunit alpha [K04737]
- CSF2RB (129536648): cytokine receptor common subunit beta isoform X1 [K04738]
- IL6R (129540720): interleukin-6 receptor subunit alpha [K05055]
- IL11RA (129556960): interleukin-11 receptor subunit alpha isoform X1 [K05056]
- OSMR (129553307): oncostatin-M-specific receptor subunit beta isoform X1 [K05057]
- LIFR (129553306): leukemia inhibitory factor receptor isoform X1 [K05058]
- CNTFR (129556956): ciliary neurotrophic factor receptor subunit alpha [K05059]
- IL6ST (129553248): interleukin-6 receptor subunit beta isoform X1 [K05060]
- CSF3R (129540790): granulocyte colony-stimulating factor receptor isoform X1 [K05061]
- LEPR (129541211): leptin receptor isoform X1 [K05062]
- IL12RB1 (129559429): interleukin-12 receptor subunit beta-1 isoform X1 [K05063]
- IL12RB2 (129540477): interleukin-12 receptor subunit beta-2 [K05064]
- IL23R (129541581): interleukin-23 receptor [K05065]
- CSF2RA (129564521): granulocyte-macrophage colony-stimulating factor receptor subunit alpha isoform X1 [K05066]
- IL5RA (129547539): interleukin-5 receptor subunit alpha [K05067]
- IL2RA (129556783): interleukin-2 receptor subunit alpha isoform X1 [K05068]
- 129536097: interleukin-2 receptor subunit beta-like [K05069]
- IL2RB (129537055): interleukin-2 receptor subunit beta [K05069]
- IL2RG (129564419): cytokine receptor common subunit gamma [K05070]
- IL4R (129545473): interleukin-4 receptor subunit alpha [K05071]
- IL7R (129553320): interleukin-7 receptor subunit alpha isoform X1 [K05072]
- IL9R (129545171): interleukin-9 receptor isoform X1 [K05073]
- IL15RA (129556750): interleukin-15 receptor subunit alpha isoform X1 [K05074]
- IL21R (129545475): interleukin-21 receptor [K05075]
- IL13RA1 (129564216): interleukin-13 receptor subunit alpha-1 [K05076]
- IL13RA2 (129534934): interleukin-13 receptor subunit alpha-2 isoform X1 [K05077]
- CRLF2 (129564527): cytokine receptor-like factor 2 [K05078]
- EPOR (129559251): erythropoietin receptor isoform X1 [K05079]
- GHR (129553292): growth hormone receptor isoform X1 [K05080]
- PRLR (129553323): prolactin receptor [K05081]
- MPL (129540634): thrombopoietin receptor [K05082]
- PDGFRB (129558396): platelet-derived growth factor receptor beta isoform X1 [K05089; EC 2.7.10.1]
- IFNAR2 (129552638): interferon receptor 2 [K05131]
- IFNGR1 (129560886): interferon gamma receptor 1 isoform X1 [K05132]
- IFNGR2 (129552631): interferon gamma receptor 2 [K05133]
- IL10RA (129554375): interleukin-10 receptor subunit alpha [K05134]
- IL20RA (129561103): interleukin-20 receptor subunit alpha isoform X1 [K05136]
- IL20RB (129547369): interleukin-20 receptor subunit beta isoform X1 [K05137]
- IL22RA1 (129537878): interleukin-22 receptor subunit alpha-1 isoform X1 [K05138]
- IL22RA2 (129561231): interleukin 22 receptor alpha 2 [K05139]
- IFNLR1 (129537879): interferon lambda receptor 1 isoform X1 [K05140]
- IL12A (129551055): interleukin-12 subunit alpha [K05406]
- 129557109: interferon alpha [K05414]
- 129557111: interferon alpha [K05414]
- 129557266: interferon alpha [K05414]
- 129557270: interferon alpha [K05414]
- 129557271: interferon alpha [K05414]
- 129557272: interferon alpha [K05414]
- 129557274: interferon alpha [K05414]
- 129557279: interferon alpha [K05414]
- 129557285: interferon alpha [K05414]
- 129557286: interferon alpha [K05414]
- 129557110: interferon beta [K05415]
- 129557288: interferon beta [K05415]
- 129557307: interferon beta [K05415]
- 129557308: interferon beta [K05415]
- IL11 (129546035): interleukin-11 [K05417]
- OSM (129542740): oncostatin-M [K05418]
- LIF (129542703): leukemia inhibitory factor [K05419]
- CNTF (129554871): ciliary neurotrophic factor [K05420]
- CLCF1 (129548701): cardiotrophin-like cytokine factor 1 isoform X1 [K05421]
- CTF1 (129545551): cardiotrophin-1 isoform X1 [K05422]
- CSF3 (129537423): granulocyte colony-stimulating factor isoform X1 [K05423]
- LEP (129552102): leptin isoform X1 [K05424]
- IL12B (129558692): interleukin-12 subunit beta isoform X1 [K05425]
- IL23A (129537130): interleukin-23 subunit alpha [K05426]
- CSF2 (129558731): granulocyte-macrophage colony-stimulating factor [K05427]
- IL5 (129558706): interleukin-5 [K05428]
- IL2 (129542297): interleukin-2 [K05429]
- IL4 (129558702): interleukin-4 [K05430]
- IL7 (129560364): interleukin-7 isoform X1 [K05431]
- IL9 (129558500): interleukin-9 [K05432]
- IL15 (129542410): interleukin-15 [K05433]
- IL13 (129558703): interleukin-13 [K05435]
- TSLP (129558992): thymic stromal lymphopoietin [K05436]
- EPO (129545146): erythropoietin [K05437]
- GH1 (129537887): somatotropin [K05438]
- 129543303: prolactin [K05439]
- 129543305: prolactin [K05439]
- 129543400: prolactin [K05439]
- 129543410: prolactin [K05439]
- 129543476: prolactin [K05439]
- 129557103: interferon omega [K05440]
- 129557268: interferon omega [K05440]
- 129557277: interferon omega [K05440]
- 129557540: interferon omega [K05440]
- 129557542: interferon omega [K05440]
- IFNK (129557092): LOW QUALITY PROTEIN: interferon kappa [K05441]
- IFNE (129557539): interferon epsilon [K05442]
- IL10 (129551731): interleukin-10 isoform X1 [K05443]
- IL19 (129551123): interleukin-19 isoform X1 [K05444]
- IL22 (129536871): interleukin-22 [K05445]
- IL26 (129536666): interleukin-26 [K05446]
- GFAP (129537820): glial fibrillary acidic protein [K05640]
- PTPN6 (129536849): tyrosine-protein phosphatase non-receptor type 6 isoform X1 [K05697; EC 3.1.3.48]
- CDKN1A (129543530): cyclin-dependent kinase inhibitor 1 [K06625]
- THPO (129545151): thrombopoietin isoform X1 [K06854]
- MTOR (129551531): serine/threonine-protein kinase mTOR isoform X1 [K07203; EC 2.7.11.1]
- PTPN11 (129542192): tyrosine-protein phosphatase non-receptor type 11 isoform X1 [K07293; EC 3.1.3.48]
- 129551400: tyrosine-protein phosphatase non-receptor type 11-like [K07293; EC 3.1.3.48]
- CCND2 (129536390): G1/S-specific cyclin-D2 [K10151]
- CCND3 (129543836): G1/S-specific cyclin-D3 [K10152]
- JAK1 (129541821): tyrosine-protein kinase JAK1 [K11217; EC 2.7.10.2]
- JAK3 (129559327): tyrosine-protein kinase JAK3 isoform X1 [K11218; EC 2.7.10.2]
- TYK2 (129558611): non-receptor tyrosine-protein kinase TYK2 isoform X1 [K11219; EC 2.7.10.2]
- STAT1 (129537915): signal transducer and activator of transcription 1-alpha/beta [K11220]
- STAT2 (129537127): signal transducer and activator of transcription 2 [K11221]
- STAT4 (129538285): signal transducer and activator of transcription 4 [K11222]
- STAT5A (129544422): signal transducer and activator of transcription 5A [K11223]
- STAT5B (129544423): signal transducer and activator of transcription 5B isoform X1 [K11224]
- STAT6 (129536419): signal transducer and activator of transcription 6 isoform X1 [K11225]
- FHL1 (129564300): four and a half LIM domains protein 1 [K14365]
- PIAS2 (129549827): E3 SUMO-protein ligase PIAS2 isoform X1 [K16063; EC 2.3.2.-]
- PIAS3 (129541536): E3 SUMO-protein ligase PIAS3 isoform X1 [K16064; EC 2.3.2.-]
- PIAS4 (129558773): E3 SUMO-protein ligase PIAS4 [K16065; EC 2.3.2.27]
- PDGFB (129536369): platelet-derived growth factor subunit B [K17386]
- PTPN2 (129549806): tyrosine-protein phosphatase non-receptor type 2 isoform X1 [K18026; EC 3.1.3.48]
- IL27RA (129558572): interleukin-27 receptor subunit alpha isoform X1 [K19598]
- IL27 (129545492): interleukin-27 subunit alpha [K22629]
- IL31RA (129553046): interleukin-31 receptor subunit alpha [K22630]
- IL20 (129551122): interleukin-20 [K22667]
- IL24 (129551730): interleukin-24 isoform X1 [K22668]
- 129546216: interferon lambda 2/3 [K22669]
- 129546217: interferon lambda 2/3 [K22669]
- 129545552: cardiotrophin 2 [K24382]
